# Inositol phosphate metabolism - Providencia manganoxydans
KEGG pathway pmag00562
Organism: Providencia manganoxydans (Prokaryotes > Bacteria > Enterobacteria > Providencia)
The steps and any description are KEGG's general ones. This genome's genes are matched to them by orthology.
Only part of this genome's gene assignments is listed here.
Class: Metabolism > Carbohydrate metabolism

Reactions
* myo-Inositol <=> 2,4,6/3,5-Pentahydroxycyclohexanone. myo-Inositol + NAD+ <=> 2,4,6/3,5-Pentahydroxycyclohexanone + NADH + H+ (R01183, EC 1.1.1.18). Catalysed by myo-inositol 2-dehydrogenase / D-chiro-inositol 1-dehydrogenase: iolG (JI723_05995).
* 2,4,6/3,5-Pentahydroxycyclohexanone <=> 3D-3,5/4-Trihydroxycyclohexane-1,2-dione. 2,4,6/3,5-Pentahydroxycyclohexanone <=> 3D-3,5/4-Trihydroxycyclohexane-1,2-dione + H2O (R02782, EC 4.2.1.44). Catalysed by inosose dehydratase: iolE (JI723_06025).
* 2-Deoxy-5-keto-D-gluconic acid => 2-Deoxy-5-keto-D-gluconic acid 6-phosphate. 2-Deoxy-5-keto-D-gluconic acid + ATP <=> 2-Deoxy-5-keto-D-gluconic acid 6-phosphate + ADP (R05661, EC 2.7.1.92). Catalysed by 5-dehydro-2-deoxygluconokinase: iolC (JI723_06020).
* 3-Oxopropanoate => Acetyl-CoA. 3-Oxopropanoate + CoA + NAD+ <=> Acetyl-CoA + CO2 + NADH + H+ (R00705, EC 1.2.1.18, 1.2.1.27). Catalysed by malonate-semialdehyde dehydrogenase (acetylating) / methylmalonate-semialdehyde dehydrogenase: JI723_05975.
* 3-Oxopropanoate => Acetyl-CoA. 3-Oxopropanoate + CoA + NADP+ <=> Acetyl-CoA + CO2 + NADPH + H+ (R00706, EC 1.2.1.18). Catalysed by malonate-semialdehyde dehydrogenase (acetylating) / methylmalonate-semialdehyde dehydrogenase: JI723_05975.
* Glycerone phosphate => D-Glyceraldehyde 3-phosphate. D-Glyceraldehyde 3-phosphate <=> Glycerone phosphate (R01015, EC 5.3.1.1). Catalysed by triosephosphate isomerase (TIM): tpiA (JI723_19305).
* 1D-chiro-Inositol <=> 1-Keto-D-chiro-inositol. 1D-chiro-Inositol + NAD+ <=> 1-Keto-D-chiro-inositol + NADH + H+ (R09951, EC 1.1.1.369). Catalysed by myo-inositol 2-dehydrogenase / D-chiro-inositol 1-dehydrogenase: iolG.
